Organism: Torulaspora delbrueckii. Proteins placed by automatic annotation (unreviewed entries).

Sub-pathway: pyridoxal 5'-phosphate from pyridoxine 5'-phosphate
Step 1 of 1: pyridoxal 5'-phosphate synthase (EC 1.4.3.5). Genes: TDEL0D03880 (TDEL_0D03880, G8ZTM8)
  pyridoxine 5'-phosphate + O2 = pyridoxal 5'-phosphate + H2O2 [RHEA:15149]
  pyridoxamine 5'-phosphate + O2 + H2O = pyridoxal 5'-phosphate + H2O2 + NH4(+) [RHEA:15817]

Pathway: pyridoxal 5'-phosphate salvage (cofactor metabolism) in Torulaspora delbrueckii.
